Organism: Lonicera japonica
Source: MapMan bin assignment (PLAZA 5.0)

Scaffolding subunit TFB3 (1):
Lj9A721G60

Cyclin-dependent subunit (1):
Lj5A154G73

MapMan bin: DNA damage response > nucleotide excision repair (NER) > multi-functional TFIIh complex > CAK kinase module
Identifier: 14.6.3.1
Parent bin: DNA damage response > nucleotide excision repair (NER) > multi-functional TFIIh complex
Child terms with annotated genes: DNA damage response > nucleotide excision repair (NER) > multi-functional TFIIh complex > CAK kinase module > scaffolding subunit TFB3 (1); DNA damage response > nucleotide excision repair (NER) > multi-functional TFIIh complex > CAK kinase module > cyclin-dependent kinase subunit (1)
